EMBL GEMs Caballeronia telluris: Mannan Metabolism
Organism: Caballeronia telluris
3 reactions and 1 gene.
The model file names no subsystems; reactions are grouped by the subsystem or pathway that their identifiers have in BiGG, VMH, KEGG or MetaCyc, so a group may be only a fragment of its pathway.

1. Mannase (MANA3)
   H2O + Mannotetraose -> D-Mannose + Mannotriose (beta-1,4)  (cytosol)
   Genes: WP_087629954.1

2. Mannase (MANA2)
   H2O + Mannotriose (beta-1,4) -> D-Mannose + Mannobiose (beta-1,4)  (cytosol)
   Genes: WP_087629954.1

3. Mannase (MANA1)
   H2O + Mannobiose (beta-1,4) -> 2 D-Mannose  (cytosol)
   Genes: WP_087629954.1